Organism: Vreelandella songnenensis. Proteins placed by automatic annotation (unreviewed entries).

Sub-pathway: menaquinol from 1,4-dihydroxy-2-naphthoate
Step 2 of 2: demethylmenaquinone methyltransferase (EC 2.1.1.163); 2-methoxy-6-polyprenyl-1,4-benzoquinol methylase (EC 2.1.1.201). Genes: ubiE (B0H98_101845, A0A2T0V9L3)
  a 2-demethylmenaquinol + S-adenosyl-L-methionine = a menaquinol + S-adenosyl-L-homocysteine + H(+) [RHEA:42640]
  a 2-methoxy-6-(all-trans-polyprenyl)benzene-1,4-diol + S-adenosyl-L-methionine = a 5-methoxy-2-methyl-3-(all-trans-polyprenyl)benzene-1,4-diol + S-adenosyl-L-homocysteine + H(+) [RHEA:28286]

Pathway: menaquinone biosynthesis (quinol/quinone metabolism) in Vreelandella songnenensis.
